Pathway: Oxidative phosphorylation - Vibrio rotiferianus
KEGG pathway vro00190
Organism: Vibrio rotiferianus (Prokaryotes > Bacteria > other Gammaproteobacteria > Vibrio)
Derived from the reference map by orthology, which does not show that the pathway is active here.
Class: Metabolism > Energy metabolism

Reactions
* Succinate + Quinone => Fumarate + Hydroquinone. Quinone + Succinate <=> Hydroquinone + Fumarate (R02164, EC 1.3.5.1). Catalysed by succinate dehydrogenase flavoprotein subunit: BSZ04_19170; succinate dehydrogenase iron-sulfur subunit: BSZ04_19165; succinate dehydrogenase cytochrome b subunit: BSZ04_19180; succinate dehydrogenase membrane anchor subunit: BSZ04_19175; succinate dehydrogenase flavoprotein subunit: BSZ04_09135; succinate dehydrogenase iron-sulfur subunit: BSZ04_09130; succinate dehydrogenase subunit C: BSZ04_09125; succinate dehydrogenase subunit D: BSZ04_09120.

Other genes on the map
* BSZ04_02235: FAD-dependent oxidoreductase [K03885; EC 1.6.5.9]
* BSZ04_18330: FAD-dependent oxidoreductase [K03885; EC 1.6.5.9]
* BSZ04_21280: ubiquinol-cytochrome c reductase iron-sulfur subunit [K00411; EC 7.1.1.8]
* BSZ04_21275: cytochrome b [K00412]
* BSZ04_21270: cytochrome c1 [K00413]
* BSZ04_07115: protoheme IX farnesyltransferase [K02257; EC 2.5.1.141]
* BSZ04_07090: cytochrome c oxidase subunit 3 [K02276; EC 7.1.1.9]
* BSZ04_07080: cytochrome c oxidase subunit I [K02274; EC 7.1.1.9]
* BSZ04_07075: cytochrome c oxidase subunit II [K02275; EC 7.1.1.9]
* BSZ04_07085: cytochrome c oxidase assembly protein [K02258]
* BSZ04_07110: cytochrome B [K02259; EC 1.17.99.9]
* BSZ04_01200: cytochrome-c oxidase, cbb3-type subunit I [K00404; EC 7.1.1.9]
* BSZ04_15800: cytochrome-c oxidase, cbb3-type subunit I [K00404; EC 7.1.1.9]
* BSZ04_01205: cytochrome oxidase [K00405]
* BSZ04_15795: cytochrome-c oxidase, cbb3-type subunit II [K00405]
* BSZ04_15790: cytochrome-c oxidase [K00407]
* BSZ04_15785: cytochrome-c oxidase, cbb3-type subunit III [K00406]
* BSZ04_05520: cytochrome d terminal oxidase subunit 1 [K00425; EC 7.1.1.7]
* BSZ04_17945: cytochrome d terminal oxidase subunit 1 [K00425; EC 7.1.1.7]
* BSZ04_05515: cytochrome d ubiquinol oxidase subunit II [K00426; EC 7.1.1.7]
* BSZ04_17940: cytochrome d ubiquinol oxidase subunit II [K00426; EC 7.1.1.7]
* BSZ04_05510: cyd operon protein YbgT [K00424; EC 7.1.1.7]
* BSZ04_17935: cyd operon protein YbgT [K00424; EC 7.1.1.7]
* BSZ04_23405: F0F1 ATP synthase subunit alpha [K02111; EC 7.1.2.2, 7.2.2.1]
* BSZ04_23415: F0F1 ATP synthase subunit beta [K02112; EC 7.1.2.2, 7.2.2.1]
* BSZ04_23410: F0F1 ATP synthase subunit gamma [K02115]
* BSZ04_23400: F0F1 ATP synthase subunit delta [K02113]
* atpC (BSZ04_23420): F0F1 ATP synthase subunit epsilon [K02114]
* BSZ04_23385: F0F1 ATP synthase subunit A [K02108]
* BSZ04_23395: F0F1 ATP synthase subunit B [K02109]
* BSZ04_23390: F0F1 ATP synthase subunit C [K02110]
* BSZ04_21705: inorganic pyrophosphatase [K01507; EC 3.6.1.1]
* BSZ04_13660: manganese-dependent inorganic pyrophosphatase [K15986; EC 3.6.1.1]
* BSZ04_20610: RNA degradosome polyphosphate kinase [K00937; EC 2.7.4.1]
* BSZ04_20570: polyphosphate kinase 2 [K22468; EC 2.7.4.34]

Modules complete in this genome
* Fumarate reductase, prokaryotes (M00150)
* Cytochrome c oxidase, cbb3-type (M00156)
* Cytochrome bd ubiquinol oxidase (M00153)
* Succinate dehydrogenase, prokaryotes (M00149)
* Cytochrome bc1 complex respiratory unit (M00151)
* Cytochrome c oxidase, prokaryotes (M00155)
* F-type ATPase, prokaryotes and chloroplasts (M00157)
